cGMP-PKG signaling pathway - Sturnira hondurensis
KEGG pathway shon04022
Organism: Sturnira hondurensis (Eukaryotes > Animals > Mammals > Chiroptera)
The steps and any description are KEGG's general ones. This genome's genes are matched to them by orthology.
Class: Environmental Information Processing > Signal transduction

Interactions and regulation (reference wiring, genes placed by orthology)
  AGTR1 group (AGTR1, EDNRA, EDNRB, ADRA1A, ADRA1B, ADRA1D, ADRA2A, ADRA2B, ADRA2C) activates GNAQ/GNA11 and GNA12/GNA13.
  AGTR1 group indirectly activates TRPC6.
  GNAQ/GNA11 activates PLCB4 group (PLCB4, PLCB1, PLCB3, PLCB2).
  PLCB4 group activates D-myo-Inositol 1,4,5-trisphosphate.
  D-myo-Inositol 1,4,5-trisphosphate activates ITPR1/ITPR2/ITPR3.
  GNA12/GNA13 indirectly activates RHOA.
  RHOA activates ROCK1/ROCK2.
  ROCK1/ROCK2 inhibits PPP1CC group (PPP1CC, PPP1CA, PPP1CB, PPP1R12A) by phosphorylation.
  PPP1CC group inhibits MYL9 by phosphorylation.
  PPP3CC group (PPP3CC, PPP3CA, PPP3CB, PPP3R2, PPP3R1) activates NFATC1 group (NFATC1, NFATC2, NFATC3, NFATC4) by dephosphorylation.
  NFATC1 group binds MEF2A/MEF2B/MEF2C and the complex of GATA4 + SRF.
  NFATC1 group induces expression of MYH7/118980806 [MYH6_7] and TRPC6.
  Calcium cation activates CALM1 group (CALM1, CALML4, CALM3, CALML6, CALML3, CALM2, 118990028 [CALM], 118999921 [CALM], 119000796 [CALM], 119001010 [CALM]).
  CALM1 group activates MYLK2 group (MYLK2, MYLK, MYLK3, MYLK4).
  MYLK2 group activates MYL9 by phosphorylation.
  NPPA activates NPR1.
  NPR1 activates 3',5'-Cyclic GMP.
  3',5'-Cyclic GMP activates PRKG1/PRKG2, CNGA1/CNGB1 and PDE2A.
  3',5'-Cyclic GMP inhibits PDE3A/PDE3B.
  PRKG1/PRKG2 activates SLC8A3/SLC8A2/SLC8A1, ATP1A1 group (ATP1A1, ATP1A3, ATP1B2, ATP1B1, ATP1B3, ATP1B4, FXYD2, 118996417 [ATP1A], 118996431 [ATP1A]) and ATP2B2 group (ATP2B2, ATP2B3, ATP2B1, ATP2B4).
  PRKG1/PRKG2 indirectly activates PRKCE.
  PRKG1/PRKG2 activates KCNMA1 group (KCNMA1, KCNMB1, KCNMB2, KCNMB3, KCNMB4), RGS2, GTF2I/118984032 [TFII-I], IRAG1, PLN, CREB1 group (CREB1, ATF2, ATF4, CREB3L1, CREB3, CREB3L3, CREB3L2, CREB3L4, CREB5, ATF6B), BAD, VASP, RAF1 and PPP1CC group by phosphorylation.
  PRKG1/PRKG2 inhibits TRPC6, CACNA1C group (CACNA1C, CACNA1D, CACNA1F, CACNA1S) and PLCB4 group by phosphorylation.
  RGS2 indirectly inhibits GNAQ/GNA11.
  KCNMA1 group inhibits CACNA1C group.
  IRAG1 inhibits ITPR1/ITPR2/ITPR3.
  PLN binds ATP2A3/ATP2A2.
  PRKCE activates KCNJ8.
  RAF1 activates MAP2K1/MAP2K2 by phosphorylation.
  MAP2K1/MAP2K2 activates MAPK3/MAPK1 by phosphorylation.
  NPPC activates NPR2.
  NPR2 activates 3',5'-Cyclic GMP.
  ADCY1 group (ADCY1, ADCY2, ADCY3, ADCY4, ADCY5, ADCY6, ADCY7, ADCY8, ADCY9) activates 3',5'-Cyclic AMP.
  Hydrogen peroxide indirectly activates PRKCE.
  PRKCE inhibits VDAC1 group (VDAC1, VDAC2, VDAC3, SLC25A6, SLC25A4, SLC25A31, SLC25A5, PPIF, 118974649 [SLC25A4S], 119000914 [SLC25A4S]).
  INS activates INSR.
  INSR activates IRS1/IRS2/IRS4.
  IRS1/IRS2/IRS4 activates PIK3CG/PIK3R5/PIK3R6.
  PIK3CG/PIK3R5/PIK3R6 activates AKT2/AKT1/AKT3.
  AKT2/AKT1/AKT3 activates NOS3 by phosphorylation.
  NOS3 activates Nitric oxide.
  Nitric oxide activates GUCY1A2/GUCY1A1/GUCY1B1.
  GUCY1A2/GUCY1A1/GUCY1B1 activates 3',5'-Cyclic GMP.
  KNG1 activates BDKRB2.
  BDKRB2 activates GNAI2/GNAI3/GNAI1.
  GNAI2/GNAI3/GNAI1 activates PIK3CG/PIK3R5/PIK3R6.
  Adenosine activates ADORA1/ADORA3.
  ADORA1/ADORA3 activates GNAI2/GNAI3/GNAI1.
  OPRD1 activates GNAI2/GNAI3/GNAI1.
  ADRB1/ADRB2/ADRB3 activates GNAI2/GNAI3/GNAI1.
  GNAI2/GNAI3/GNAI1 activates NOS3.

Genes
  MYLK2 (118985341): myosin light chain kinase 2, skeletal/cardiac muscle [K00907; EC 2.7.11.18]
  MYLK (118990733): myosin light chain kinase, smooth muscle isoform X1 [K00907; EC 2.7.11.18]
  MYLK3 (119001158): myosin light chain kinase 3 isoform X1 [K00907; EC 2.7.11.18]
  MYLK4 (119003468): myosin light chain kinase family member 4 isoform X1 [K00907; EC 2.7.11.18]
  FXYD2 (118994776): sodium/potassium-transporting ATPase subunit gamma isoform X1 [K01538]
  ATP1A1 (118982030): sodium/potassium-transporting ATPase subunit alpha-1 [K01539; EC 7.2.2.13]
  118996417: sodium/potassium-transporting ATPase subunit alpha-2 [K01539; EC 7.2.2.13]
  118996431: sodium/potassium-transporting ATPase subunit alpha-4 [K01539; EC 7.2.2.13]
  ATP1A3 (119000480): sodium/potassium-transporting ATPase subunit alpha-3 isoform X1 [K01539; EC 7.2.2.13]
  ATP1B2 (118974621): sodium/potassium-transporting ATPase subunit beta-2 isoform X1 [K01540]
  ATP1B1 (118979057): sodium/potassium-transporting ATPase subunit beta-1 [K01540]
  ATP1B3 (118990746): sodium/potassium-transporting ATPase subunit beta-3 [K01540]
  ATP1B4 (118998368): protein ATP1B4 [K01540]
  BAD (118991674): bcl2-associated agonist of cell death isoform X1 [K02158]
  CALM1 (118976572): calmodulin-1 [K02183]
  118990028: calmodulin-1 [K02183]
  CALML4 (118992351): LOW QUALITY PROTEIN: calmodulin-like protein 4 [K02183]
  CALM3 (118995942): calmodulin-3 [K02183]
  CALML6 (118998106): calmodulin-like protein 6 [K02183]
  118999921: calmodulin-alpha-like [K02183]
  119000796: calmodulin-A-like [K02183]
  CALML3 (119000797): calmodulin-like protein 3 [K02183]
  119001010: calmodulin-2/4 [K02183]
  CALM2 (119001255): calmodulin-2 [K02183]
  GTF2I (118984028): general transcription factor II-I [K03121]
  118984032: general transcription factor II-I-like isoform X1 [K03121]
  KNG1 (118983148): kininogen-1 [K03898]
  BDKRB2 (118976804): B2 bradykinin receptor isoform X1 [K03916]
  ADRA1A (118981838): adrenergic receptor alpha-1A [K04135]
  ADRA1B (118992690): adrenergic receptor alpha-1B [K04136]
  ADRA1D (118990894): adrenergic receptor alpha-1D [K04137]
  ADRA2A (118999420): adrenergic receptor alpha-2A [K04138]
  ADRA2B (118994176): adrenergic receptor alpha-2B [K04139]
  ADRA2C (118987405): adrenergic receptor alpha-2C [K04140]
  ADRB1 (118999398): adrenergic receptor beta-1 [K04141]
  ADRB2 (118986177): adrenergic receptor beta-2 [K04142]
  ADRB3 (118993167): adrenergic receptor beta-3 [K04143]
  AGTR1 (118997940): type-1 angiotensin II receptor [K04166]
  EDNRA (118995415): endothelin-1 receptor [K04197]
  EDNRB (118996129): endothelin receptor type B [K04198]
  OPRD1 (118994524): delta-type opioid receptor isoform X1 [K04213]
  ADORA1 (119003903): adenosine receptor A1 [K04265]
  ADORA3 (118982001): adenosine receptor A3 [K04268]
  GNA12 (118995031): guanine nucleotide-binding protein subunit alpha-12 [K04346]
  PPP3CC (118975194): serine/threonine-protein phosphatase 2B catalytic subunit gamma isoform isoform X1 [K04348; EC 3.1.3.16]
  PPP3CA (118979951): serine/threonine-protein phosphatase 2B catalytic subunit alpha isoform isoform X1 [K04348; EC 3.1.3.16]
  PPP3CB (118993481): serine/threonine-protein phosphatase 2B catalytic subunit beta isoform isoform X1 [K04348; EC 3.1.3.16]
  RAF1 (118990300): RAF proto-oncogene serine/threonine-protein kinase [K04366; EC 2.7.11.1]
  MAP2K1 (118992336): dual specificity mitogen-activated protein kinase kinase 1 [K04368; EC 2.7.12.2]
  MAP2K2 (118984505): dual specificity mitogen-activated protein kinase kinase 2 isoform X1 [K04369; EC 2.7.12.2]
  MAPK3 (119000423): mitogen-activated protein kinase 3 [K04371; EC 2.7.11.24]
  MAPK1 (119001903): mitogen-activated protein kinase 1 [K04371; EC 2.7.11.24]
  ATF4 (119002317): cyclic AMP-dependent transcription factor ATF-4 [K04374]
  SRF (118991781): serum response factor [K04378]
  NFATC1 (118979809): nuclear factor of activated T-cells, cytoplasmic 1 [K04446]
  ATF2 (118985682): cyclic AMP-dependent transcription factor ATF-2 isoform X1 [K04450]
  MEF2C (118977224): myocyte-specific enhancer factor 2C isoform X1 [K04454]
  AKT2 (118988089): RAC-beta serine/threonine-protein kinase [K04456; EC 2.7.11.1]
  AKT1 (118988441): RAC-alpha serine/threonine-protein kinase [K04456; EC 2.7.11.1]
  AKT3 (119003271): RAC-gamma serine/threonine-protein kinase [K04456; EC 2.7.11.1]
  RHOA (118989480): transforming protein RhoA [K04513]
  ROCK1 (118976915): rho-associated protein kinase 1 isoform X1 [K04514; EC 2.7.11.39]
  INS (118988340): insulin [K04526]
  INSR (118987715): insulin receptor isoform X1 [K04527; EC 2.7.10.1]
  GNAI2 (118989455): guanine nucleotide-binding protein G(i) subunit alpha-2 [K04630]
  GNAI3 (118990034): guanine nucleotide-binding protein G(i) subunit alpha [K04630]
  GNAI1 (119000994): guanine nucleotide-binding protein G(i) subunit alpha-1 [K04630]
  GNAQ (118976055): guanine nucleotide-binding protein G(q) subunit alpha [K04634]
  GNA11 (118984473): guanine nucleotide-binding protein subunit alpha-11 [K04635]
  GNA13 (119003776): guanine nucleotide-binding protein subunit alpha-13 [K04639]
  CACNA1C (118999983): voltage-dependent L-type calcium channel subunit alpha-1C isoform X1 [K04850]
  CACNA1D (118983345): voltage-dependent L-type calcium channel subunit alpha-1D isoform X1 [K04851]
  CACNA1F (118998346): voltage-dependent L-type calcium channel subunit alpha-1F [K04853]
  CACNA1S (119003902): voltage-dependent L-type calcium channel subunit alpha-1S isoform X1 [K04857]
  KCNMA1 (118993855): potassium large conductance calcium-activated channel subfamily M alpha member 1 [K04936]
  KCNMB1 (118994943): potassium large conductance calcium-activated channel subfamily M beta member 1 [K04937]
  KCNMB2 (118987384): potassium large conductance calcium-activated channel subfamily M beta member 2 [K04938]
  KCNMB3 (118995663): potassium large conductance calcium-activated channel subfamily M beta member 3 [K04939]
  KCNMB4 (118989351): potassium large conductance calcium-activated channel subfamily M beta member 4 [K04941]
  CNGA1 (118978613): cyclic nucleotide gated channel alpha 1 [K04948]
  CNGB1 (118983927): cyclic nucleotide gated channel beta 1 [K04952]
  ITPR1 (118989408): inositol 1,4,5-trisphosphate receptor type 1 isoform X1 [K04958]
  ITPR2 (118978442): inositol 1,4,5-trisphosphate receptor type 2 isoform X1 [K04959]
  ITPR3 (118991502): inositol 1,4,5-trisphosphate receptor type 3 [K04960]
  TRPC6 (118975675): short transient receptor potential channel 6 [K04969]
  KCNJ8 (118978373): potassium inwardly-rectifying channel subfamily J member 8 [K05001]
  SLC8A3 (118976841): sodium/calcium exchanger 3 isoform X1 [K05849]
  SLC8A2 (118996224): sodium/calcium exchanger 2 isoform X1 [K05849]
  SLC8A1 (119001212): sodium/calcium exchanger 1 isoform X1 [K05849]
  ATP2B2 (118993327): P-type Ca2+ transporter type 2B [K05850; EC 7.2.2.10]
  ATP2B3 (118996031): P-type Ca2+ transporter type 2B [K05850; EC 7.2.2.10]
  ATP2B1 (118999918): P-type Ca2+ transporter type 2B [K05850; EC 7.2.2.10]
  ATP2B4 (119001707): P-type Ca2+ transporter type 2B [K05850; EC 7.2.2.10]
  PLN (118986753): cardiac phospholamban [K05852]
  ATP2A3 (118975603): sarcoplasmic/endoplasmic reticulum calcium ATPase 3 isoform X1 [K05853; EC 7.2.2.10]
  ATP2A2 (118991084): sarcoplasmic/endoplasmic reticulum calcium ATPase 2 isoform X1 [K05853; EC 7.2.2.10]
  PLCB4 (118990867): 1-phosphatidylinositol 4,5-bisphosphate phosphodiesterase beta-4 isoform X1 [K05858; EC 3.1.4.11]
  PLCB1 (118990869): 1-phosphatidylinositol 4,5-bisphosphate phosphodiesterase beta-1 isoform X1 [K05858; EC 3.1.4.11]
  PLCB3 (118991671): 1-phosphatidylinositol 4,5-bisphosphate phosphodiesterase beta-3 [K05858; EC 3.1.4.11]
  PLCB2 (118993594): 1-phosphatidylinositol 4,5-bisphosphate phosphodiesterase beta-2 [K05858; EC 3.1.4.11]
  VDAC1 (118990086): voltage-dependent anion channel protein 1 [K05862]
  SLC25A6 (118974343): ADP/ATP translocase 3 [K05863]
  118974649: LOW QUALITY PROTEIN: ADP/ATP translocase 2-like [K05863]
  SLC25A4 (118993080): ADP/ATP translocase 1 [K05863]
  SLC25A31 (118995275): ADP/ATP translocase 4 [K05863]
  119000914: ADP/ATP translocase 3-like [K05863]
  SLC25A5 (119003017): ADP/ATP translocase 2 [K05863]
  CREB1 (118985184): cyclic AMP-responsive element-binding protein 1 isoform X1 [K05870]
  PPP3R2 (118979747): calcineurin subunit B type 2 [K06268]
  PPP3R1 (118988459): calcineurin subunit B type 1 isoform X1 [K06268]
  PPP1CC (118991095): serine/threonine-protein phosphatase PP1-gamma catalytic subunit [K06269; EC 3.1.3.16]
  PPP1CA (118991813): serine/threonine-protein phosphatase PP1-alpha catalytic subunit [K06269; EC 3.1.3.16]
  PPP1CB (119001313): serine/threonine-protein phosphatase PP1-beta catalytic subunit [K06269; EC 3.1.3.16]
  PPP1R12A (118984712): protein phosphatase 1 regulatory subunit 12A isoform X1 [K06270]
  VASP (118995549): vasodilator-stimulated phosphoprotein isoform X1 [K06274]
  IRS2 (118981568): insulin receptor substrate 2 [K07187]
  PRKG1 (119001529): cGMP-dependent protein kinase 1 isoform X1 [K07376; EC 2.7.11.12]
  ADCY1 (118983483): adenylate cyclase type 1 isoform X1 [K08041; EC 4.6.1.1]
  ADCY2 (118998674): adenylate cyclase type 2 isoform X1 [K08042; EC 4.6.1.1]
  ADCY3 (119001392): adenylate cyclase type 3 isoform X1 [K08043; EC 4.6.1.1]
  ADCY4 (118980863): adenylate cyclase type 4 isoform X1 [K08044; EC 4.6.1.1]
  ADCY5 (118990736): adenylate cyclase type 5 isoform X1 [K08045; EC 4.6.1.1]
  ADCY6 (118976509): adenylate cyclase type 6 [K08046; EC 4.6.1.1]
  ADCY7 (119001137): adenylate cyclase type 7 isoform X1 [K08047; EC 4.6.1.1]
  ADCY8 (118988683): adenylate cyclase type 8 isoform X1 [K08048; EC 4.6.1.1]
  ADCY9 (118975805): adenylate cyclase type 9 [K08049; EC 4.6.1.1]
  CREB5 (118983579): cyclic AMP-responsive element-binding protein 5 [K09047]
  CREB3L1 (118974492): cyclic AMP-responsive element-binding protein 3-like protein 1 isoform X1 [K09048]
  CREB3 (118979891): cyclic AMP-responsive element-binding protein 3 isoform X1 [K09048]
  CREB3L3 (118984506): cyclic AMP-responsive element-binding protein 3-like protein 3 isoform X1 [K09048]
  CREB3L2 (118989103): cyclic AMP-responsive element-binding protein 3-like protein 2 [K09048]
  CREB3L4 (118990202): cyclic AMP-responsive element-binding protein 3-like protein 4 [K09048]
  ATF6B (118991453): cyclic AMP-dependent transcription factor ATF-6 beta isoform X1 [K09049]
  GATA4 (118984321): transcription factor GATA-4 isoform X1 [K09183]
  MEF2A (118992018): MADS-box transcription enhancer factor 2A [K09260]
  MEF2B (118975207): MADS-box transcription enhancer factor 2B [K09261]
  PPIF (118993863): peptidyl-prolyl isomerase F (cyclophilin D) [K09565; EC 5.2.1.8]
  GUCY1A2 (118988251): guanylate cyclase soluble subunit alpha-2 [K12318; EC 4.6.1.2]
  GUCY1A1 (118995343): guanylate cyclase soluble subunit alpha-1 [K12318; EC 4.6.1.2]
  GUCY1B1 (118995344): guanylate cyclase soluble subunit beta-1 isoform X1 [K12319; EC 4.6.1.2]
  NPR1 (118990211): atrial natriuretic peptide receptor 1 [K12323; EC 4.6.1.2]
  NPR2 (118979786): atrial natriuretic peptide receptor 2 isoform X1 [K12324; EC 4.6.1.2]
  NPPA (118986392): natriuretic peptides A [K12334]
  NPPC (118999150): C-type natriuretic peptide [K12336]
  IRAG1 (118989752): inositol 1,4,5-triphosphate receptor-associated 1 [K12337]
  MYL9 (118985434): myosin regulatory light polypeptide 9 [K12755]
  NOS3 (118975507): nitric oxide synthase, endothelial [K13242; EC 1.14.13.39]
  PDE3B (118989726): cGMP-inhibited 3',5'-cyclic phosphodiesterase B isoform X1 [K13296; EC 3.1.4.17]
  PDE5A (118979989): cGMP-specific 3',5'-cyclic phosphodiesterase isoform X1 [K13762; EC 3.1.4.35]
  VDAC2 (118993509): voltage-dependent anion channel protein 2 [K15040]
  VDAC3 (118993210): voltage-dependent anion channel protein 3 [K15041]
  IRS1 (118975374): insulin receptor substrate 1 [K16172]
  NFATC2 (118996504): nuclear factor of activated T-cells, cytoplasmic 2 isoform X1 [K17332]
  NFATC3 (118983825): nuclear factor of activated T-cells, cytoplasmic 3 isoform X1 [K17333]
  NFATC4 (118980870): nuclear factor of activated T-cells, cytoplasmic 4 isoform X1 [K17334]
  ROCK2 (118988767): rho-associated protein kinase 2 isoform X1 [K17388; EC 2.7.11.39]
  IRS4 (118984183): insulin receptor substrate 4 [K17446]
  118980806: myosin-6 [K17751]
  MYH7 (118980808): myosin-7 [K17751]
  PRKCE (119001241): protein kinase C epsilon type isoform X1 [K18050; EC 2.7.11.13]
  RGS2 (119003199): regulator of G-protein signaling 2 [K18154]
  PDE2A (119002626): cGMP-dependent 3',5'-cyclic phosphodiesterase isoform X1 [K18283; EC 3.1.4.17]
  PDE3A (118978496): cGMP-inhibited 3',5'-cyclic phosphodiesterase A isoform X1 [K19021; EC 3.1.4.17]
  PRKG2 (118990410): cGMP-dependent protein kinase 2 isoform X1 [K19477; EC 2.7.11.12]
  PIK3CG (119000747): phosphatidylinositol 4,5-bisphosphate 3-kinase catalytic subunit gamma isoform isoform X1 [K21289; EC 2.7.1.153]
  PIK3R5 (118974659): phosphoinositide-3-kinase regulatory subunit 5/6 [K21290]
  PIK3R6 (118974689): phosphoinositide-3-kinase regulatory subunit 5/6 [K21290]
